Lysine biosynthesis in Paraburkholderia fungorum
Subsystem of Paraburkholderia_fungorum_MAG_07__testmultiplegenomes_RAST_fbamodel_SEED_model (TheMEMOLab/SalmonMicrobialGenomeAtlas_SMGA), a genome-scale metabolic model of Paraburkholderia fungorum. It holds 13 reactions and 21 genes.
The model file names no subsystems; reactions are grouped by the subsystem or pathway that their identifiers have in BiGG, VMH, KEGG or MetaCyc, so a group may be only a fragment of its pathway.

1. L-2-Aminoadipate:2-oxoglutarate aminotransferase (rxn01423_c0), EC 2.6.1.39
   2-Oxoglutarate + L-2-Aminoadipate <-> L-Glutamate + 2-Oxoadipate  (cytosol_0)
   Genes: Paraburkholderia_fungorum_MAG_07__testmultiplegenomes.RAST.CDS.8291

2. N Succinyl L 2 6 diaminoheptanedioate 2 oxoglutarate amino transferase (rxn03087_c0), EC 2.6.1.17
   2-Oxoglutarate + N-Succinyl-L-2,6-diaminopimelate <-> L-Glutamate + N-Succinyl-L-2-amino-6-oxopimelate  (cytosol_0)
   Genes: Paraburkholderia_fungorum_MAG_07__testmultiplegenomes.RAST.CDS.2185

3. rxn03012 (rxn03012_c0), EC 3.5.99.-
   L-2-Amino-6-oxopimelate -> H2O + H+ + tetrahydrodipicolinate  (cytosol_0)
   Genes: unknown gene

4. Succinyl CoA 2 3 4 5 tetrahydropyridine 2 6 dicarboxylate N succinyltransferase (rxn03031_c0), EC 2.3.1.117
   H2O + Succinyl-CoA + tetrahydrodipicolinate -> CoA + N-Succinyl-L-2-amino-6-oxopimelate  (cytosol_0)
   Genes: Paraburkholderia_fungorum_MAG_07__testmultiplegenomes.RAST.CDS.2186

5. 2,3,4,5-Tetrahydrodipicolinate:NADP+ oxidoreductase (rxn02929_c0), EC 1.3.1.26
   NADP + tetrahydrodipicolinate <-> NADPH + H+ + Dihydrodipicolinate  (cytosol_0)
   Genes: Paraburkholderia_fungorum_MAG_07__testmultiplegenomes.RAST.CDS.6314

6. 2,3,4,5-tetrahydrodipicolinate:NADP+ 4-oxidoreductase (rxn39452_c0)
   H2O + NADP + tetrahydrodipicolinate <-> NADPH + H+ + (2S,4S)-4-Hydroxy-2,3,4,5-tetrahydrodipicolinate  (cytosol_0)
   Genes: Paraburkholderia_fungorum_MAG_07__testmultiplegenomes.RAST.CDS.6314

7. L-aspartate-4-semialdehyde hydro-lyase [adding pyruvate and cyclizing; (2S,4S)-4-hydroxy-2,3,4,5-tetrahydrodipicolinate-forming] (rxn40037_c0), EC 4.3.3.7
   Pyruvate + L-Aspartate4-semialdehyde <-> H2O + H+ + (2S,4S)-4-Hydroxy-2,3,4,5-tetrahydrodipicolinate  (cytosol_0)
   Genes: (Paraburkholderia_fungorum_MAG_07__testmultiplegenomes.RAST.CDS.4583 or Paraburkholderia_fungorum_MAG_07__testmultiplegenomes.RAST.CDS.7192) or Paraburkholderia_fungorum_MAG_07__testmultiplegenomes.RAST.CDS.8852 or (Paraburkholderia_fungorum_MAG_07__testmultiplegenomes.RAST.CDS.8521 or Paraburkholderia_fungorum_MAG_07__testmultiplegenomes.RAST.CDS.8545 or Paraburkholderia_fungorum_MAG_07__testmultiplegenomes.RAST.CDS.1712 or Paraburkholderia_fungorum_MAG_07__testmultiplegenomes.RAST.CDS.5553) or Paraburkholderia_fungorum_MAG_07__testmultiplegenomes.RAST.CDS.3832

8. 2,3,4,5-tetrahydrodipicolinate:NAD+ 4-oxidoreductase (rxn39451_c0), EC 1.17.1.8
   H2O + NAD + tetrahydrodipicolinate <-> NADH + H+ + (2S,4S)-4-Hydroxy-2,3,4,5-tetrahydrodipicolinate  (cytosol_0)
   Genes: Paraburkholderia_fungorum_MAG_07__testmultiplegenomes.RAST.CDS.6314

9. N-Succinyl-LL-2,6-diaminoheptanedioate amidohydrolase (rxn01973_c0), EC 3.5.1.18
   H2O + N-Succinyl-L-2,6-diaminopimelate <-> Succinate + LL-2,6-Diaminopimelate  (cytosol_0)
   Genes: Paraburkholderia_fungorum_MAG_07__testmultiplegenomes.RAST.CDS.4863 or Paraburkholderia_fungorum_MAG_07__testmultiplegenomes.RAST.CDS.2188

10. LL-2,6-Diaminoheptanedioate 2-epimerase (rxn01974_c0), EC 5.1.1.7
   LL-2,6-Diaminopimelate <-> meso-2,6-Diaminopimelate  (cytosol_0)
   Genes: Paraburkholderia_fungorum_MAG_07__testmultiplegenomes.RAST.CDS.8434

11. UDP N acetylmuramoyl L alanyl D glutamate L meso 2 6 diaminoheptanedioate gamma ligase ADP forming (rxn02011_c0), EC 6.3.2.13
   ATP + meso-2,6-Diaminopimelate + UDP-N-acetylmuramoyl-L-alanyl-D-glutamate -> ADP + Phosphate + H+ + UDP-N-acetylmuramoyl-L-alanyl-D-gamma-glutamyl-meso-2-6-diaminopimelate  (cytosol_0)
   Genes: Paraburkholderia_fungorum_MAG_07__testmultiplegenomes.RAST.CDS.6217

12. UDP N acetylmuramoyl L alanyl D glutamyl meso 2 6 diaminoheptanedioate D alanyl D alanine ligaseADP forming (rxn03164_c0), EC 6.3.2.10, 6.3.2.15
   ATP + Ala-Ala + UDP-N-acetylmuramoyl-L-alanyl-D-gamma-glutamyl-meso-2-6-diaminopimelate -> ADP + Phosphate + H+ + UDP-N-acetylmuramoyl-L-alanyl-D-glutamyl-6-carboxy-L-lysyl-D-alanyl- D-alanine  (cytosol_0)
   Genes: Paraburkholderia_fungorum_MAG_07__testmultiplegenomes.RAST.CDS.6218

13. meso 2 6 diaminoheptanedioate carboxy lyase L lysine forming (rxn00313_c0), EC 4.1.1.20
   H+ + meso-2,6-Diaminopimelate -> CO2 + L-Lysine  (cytosol_0)
   Genes: Paraburkholderia_fungorum_MAG_07__testmultiplegenomes.RAST.CDS.4108 or Paraburkholderia_fungorum_MAG_07__testmultiplegenomes.RAST.CDS.5232 or Paraburkholderia_fungorum_MAG_07__testmultiplegenomes.RAST.CDS.4711 or Paraburkholderia_fungorum_MAG_07__testmultiplegenomes.RAST.CDS.6081

Genes: Paraburkholderia_fungorum_MAG_07__testmultiplegenomes.RAST.CDS.8434, Paraburkholderia_fungorum_MAG_07__testmultiplegenomes.RAST.CDS.8291, Paraburkholderia_fungorum_MAG_07__testmultiplegenomes.RAST.CDS.6217, Paraburkholderia_fungorum_MAG_07__testmultiplegenomes.RAST.CDS.4108, Paraburkholderia_fungorum_MAG_07__testmultiplegenomes.RAST.CDS.5232, Paraburkholderia_fungorum_MAG_07__testmultiplegenomes.RAST.CDS.4711, Paraburkholderia_fungorum_MAG_07__testmultiplegenomes.RAST.CDS.6081, Paraburkholderia_fungorum_MAG_07__testmultiplegenomes.RAST.CDS.2185, Paraburkholderia_fungorum_MAG_07__testmultiplegenomes.RAST.CDS.6218, Paraburkholderia_fungorum_MAG_07__testmultiplegenomes.RAST.CDS.2186, Paraburkholderia_fungorum_MAG_07__testmultiplegenomes.RAST.CDS.6314, Paraburkholderia_fungorum_MAG_07__testmultiplegenomes.RAST.CDS.4863, Paraburkholderia_fungorum_MAG_07__testmultiplegenomes.RAST.CDS.2188, Paraburkholderia_fungorum_MAG_07__testmultiplegenomes.RAST.CDS.4583, Paraburkholderia_fungorum_MAG_07__testmultiplegenomes.RAST.CDS.7192, Paraburkholderia_fungorum_MAG_07__testmultiplegenomes.RAST.CDS.8852, Paraburkholderia_fungorum_MAG_07__testmultiplegenomes.RAST.CDS.8521, Paraburkholderia_fungorum_MAG_07__testmultiplegenomes.RAST.CDS.8545, Paraburkholderia_fungorum_MAG_07__testmultiplegenomes.RAST.CDS.1712, Paraburkholderia_fungorum_MAG_07__testmultiplegenomes.RAST.CDS.5553, Paraburkholderia_fungorum_MAG_07__testmultiplegenomes.RAST.CDS.3832